Folate biosynthesis in Blastomonas RAC04

Genome GCF_001713435.1 (Alphaproteobacteria); 7 of 9 orthologous groups present.

- FolE, GTP cyclohydrolase I (COG0302; EC 3.5.4.16): BSY18_RS07370 (WP_054133808.1, 204 aa)
  GTP + H2O = 7,8-dihydroneopterin 3'-triphosphate + formate + H(+)
- PhoA, Alkaline phosphatase (COG1785; EC 3.1.3.1): BSY18_RS09875 (WP_069050484.1, 503 aa)
  a phosphate monoester + H2O = an alcohol + phosphate
- FolB, Dihydroneopterin aldolase (COG1539; EC 4.1.2.25): BSY18_RS03545 (WP_054133256.1, 134 aa)
  7,8-dihydroneopterin = 6-hydroxymethyl-7,8-dihydropterin + glycolaldehyde
- FolK, 7,8-dihydro-6-hydroxymethylpterin-pyrophosphokinase (COG0801; EC 2.7.6.3): BSY18_RS08520 (WP_069050307.1, 164 aa)
  6-hydroxymethyl-7,8-dihydropterin + ATP = (7,8-dihydropterin-6-yl)methyl diphosphate + AMP + H(+)
- FolP, Dihydropteroate synthase (COG0294; EC 2.5.1.15): BSY18_RS07275 (WP_069050148.1, 368 aa)
  (7,8-dihydropterin-6-yl)methyl diphosphate + 4-aminobenzoate = 7,8-dihydropteroate + diphosphate
- FolC, Folylpolyglutamate synthase/Dihydrofolate synthase (COG0285; EC 6.3.2.12;EC 6.3.2.17): BSY18_RS17360 (WP_069051320.1, 442 aa)
  7,8-dihydropteroate + L-glutamate + ATP = 7,8-dihydrofolate + ADP + phosphate + H(+); (6S)-5,6,7,8-tetrahydrofolyl-(gamma-L-Glu)(n) + L-glutamate + ATP = (6S)-5,6,7,8-tetrahydrofolyl-(gamma-L-Glu)(n+1) + ADP + phosphate + H(+)
- FolA, Dihydrofolate reductase (COG0262; EC 1.5.1.3): BSY18_RS07815 (WP_069050222.1, 165 aa), BSY18_RS17620 (WP_069051348.1, 180 aa)
  (6S)-5,6,7,8-tetrahydrofolate + NADP(+) = 7,8-dihydrofolate + NADPH + H(+)
Not found in this genome: FolE2 (COG1469), NIF3 (COG0327)
